# Predicted complex CMTR1-DSTYK-IL1R2-NUDT16 and others
Organism: Homo sapiens
Complex Portal accession: CPX-15097

Components:
1. RGS10 (Regulator of G protein signaling 10, UniProt O43665)
2. IL1R2 (Interleukin-1 receptor type 2, UniProt P27930)
3. PRR30 (Proline-rich protein 30, UniProt Q53SZ7)
4. DSTYK (Dual serine/threonine and tyrosine protein kinase, UniProt Q6XUX3)
5. CMTR1 (Cap-specific mRNA (nucleoside-2'-O-)-methyltransferase 1, UniProt Q8N1G2)
6. NUDT16 (U8 snoRNA-decapping enzyme, UniProt Q96DE0)

hu.MAP: huMAP3_07634.1
Evidence: machine learning method evidence used in automatic assertion (ECO:0008004)